Organism: Salinimonas marina. Proteins placed by automatic annotation (unreviewed entries).

Sub-pathway: XMP from IMP
Step 1 of 1: IMP dehydrogenase (EC 1.1.1.205). Genes: guaB (IT774_04635, A0A7S9DYU5)
  IMP + NAD(+) + H2O = XMP + NADH + H(+) [RHEA:11708]

Pathway: XMP biosynthesis via de novo pathway (purine metabolism) in Salinimonas marina.
